# Cytoskeleton organisation > nuclear dynamics > nuclear movement > SUN-WIP cytoskeleton-nucleoskeleton-linker complex > outer nuclear envelope component WIP

Organism: Sorghum bicolor
Source: MapMan bin assignment (PLAZA 5.0)

Genes assigned to this bin (3):
- LOC8063762 (WPP domain-interacting protein 1)
- LOC8067019 (uncharacterized LOC8067019)
- LOC8073565 (uncharacterized LOC8073565)

Identifier: 20.4.2.1.2
Parent bin: Cytoskeleton organisation > nuclear dynamics > nuclear movement > SUN-WIP cytoskeleton-nucleoskeleton-linker complex
